Organism: Comamonas suwonensis. Proteins placed by automatic annotation (unreviewed entries).

Sub-pathway: phosphatidylethanolamine from CDP-diacylglycerol
Step 2 of 2: phosphatidylserine decarboxylase (EC 4.1.1.65). Genes: psd (HF327_020495, A0A843B655)
  a 1,2-diacyl-sn-glycero-3-phospho-L-serine + H(+) = a 1,2-diacyl-sn-glycero-3-phosphoethanolamine + CO2 [RHEA:20828]

Pathway: phosphatidylethanolamine biosynthesis (phospholipid metabolism) in Comamonas suwonensis.
